Organism: Lasiodiplodia theobromae. Proteins placed by automatic annotation (unreviewed entries).

Member: sulfate adenylyltransferase (EC 2.7.7.4); adenylyl-sulfate kinase (EC 2.7.1.25). Genes: MET3 (DBV05_g1021, A0A5N5DSC3)
  sulfate + ATP + H(+) = adenosine 5'-phosphosulfate + diphosphate [RHEA:18133]
  adenosine 5'-phosphosulfate + ATP = 3'-phosphoadenylyl sulfate + ADP + H(+) [RHEA:24152]

Pathway: sulfate assimilation (sulfur metabolism) in Lasiodiplodia theobromae.
